LGALS4
Organism: Homo sapiens
Evidence: text mining, prediction, high-throughput screens or automatic expansion of pathway diagrams; not curated as such by hand
Identifier: P56470
Protein name: Galectin-4

Text-mined or predicted regulation:
NFATC2 (Nuclear factor of activated T-cells, cytoplasmic 2) induces transcription of LGALS4 [ExTRI; PMID 15743762]
Transcription factors without a cited paper, each regulates transcription of LGALS4: ESR1, FOS, FOXA1, TFAP2C [PAZAR, DoRothEA confidence D]